LPS lipid A biosynthesis in Flavobacterium rivulicola

Class: Bacterial outer membrane biogenesis. Proteins placed by automatic annotation (unreviewed entries).

Member: UDP-3-O-(3-hydroxymyristoyl)glucosamine N-acyltransferase (EC 2.3.1.191). Genes: lpxD (HKT18_12605, A0A7Y3RAR0), lpxD (HKT18_12905, A0A7Y3RBW9)
  a UDP-3-O-[(3R)-3-hydroxyacyl]-alpha-D-glucosamine + a (3R)-hydroxyacyl-[ACP] = a UDP-2-N,3-O-bis[(3R)-3-hydroxyacyl]-alpha-D-glucosamine + holo-[ACP] + H(+) [RHEA:53836]
